Regulon: orange1.1g004792m.g targets
Species: Citrus sinensis
Database: PlantRegMap
Method: promoter scan with the factor's binding motif, no further support

Genes with the motif in their promoter (266):
orange1.1g000412m.g, orange1.1g000657m.g, orange1.1g000748m.g, orange1.1g000906m.g, orange1.1g001092m.g, orange1.1g001253m.g, orange1.1g001289m.g, orange1.1g001327m.g, orange1.1g001354m.g, orange1.1g001399m.g, orange1.1g001522m.g, orange1.1g001767m.g, orange1.1g002208m.g, orange1.1g002376m.g, orange1.1g002780m.g, orange1.1g003148m.g, orange1.1g003451m.g, orange1.1g003457m.g, orange1.1g003941m.g, orange1.1g004045m.g, orange1.1g004374m.g, orange1.1g004565m.g, orange1.1g004747m.g, orange1.1g004850m.g, orange1.1g005001m.g,
orange1.1g005153m.g, orange1.1g005448m.g, orange1.1g005842m.g, orange1.1g006587m.g, orange1.1g006817m.g, orange1.1g006828m.g, orange1.1g007124m.g, orange1.1g007208m.g, orange1.1g007261m.g, orange1.1g007558m.g, orange1.1g007703m.g, orange1.1g008181m.g, orange1.1g008263m.g, orange1.1g008470m.g, orange1.1g008999m.g, orange1.1g009382m.g, orange1.1g009398m.g, orange1.1g009448m.g, orange1.1g010292m.g, orange1.1g010427m.g, orange1.1g010868m.g, orange1.1g010883m.g, orange1.1g011286m.g, orange1.1g011440m.g, orange1.1g011848m.g,
orange1.1g011858m.g, orange1.1g012391m.g, orange1.1g012501m.g, orange1.1g012788m.g, orange1.1g013007m.g, orange1.1g013197m.g, orange1.1g013296m.g, orange1.1g013725m.g, orange1.1g014232m.g, orange1.1g014290m.g, orange1.1g014301m.g, orange1.1g014689m.g, orange1.1g014931m.g, orange1.1g015178m.g, orange1.1g015228m.g, orange1.1g015263m.g, orange1.1g015516m.g, orange1.1g015745m.g, orange1.1g015823m.g, orange1.1g015873m.g, orange1.1g016237m.g, orange1.1g017201m.g, orange1.1g018080m.g, orange1.1g018879m.g, orange1.1g018968m.g,
orange1.1g019433m.g, orange1.1g019460m.g, orange1.1g019643m.g, orange1.1g019718m.g, orange1.1g020014m.g, orange1.1g020187m.g, orange1.1g020421m.g, orange1.1g020545m.g, orange1.1g020903m.g, orange1.1g020914m.g, orange1.1g020996m.g, orange1.1g021444m.g, orange1.1g021523m.g, orange1.1g021787m.g, orange1.1g021856m.g, orange1.1g021945m.g, orange1.1g022433m.g, orange1.1g022521m.g, orange1.1g022650m.g, orange1.1g022834m.g, orange1.1g022857m.g, orange1.1g023079m.g, orange1.1g023148m.g, orange1.1g023197m.g, orange1.1g023614m.g,
orange1.1g024786m.g, orange1.1g025089m.g, orange1.1g025171m.g, orange1.1g025281m.g, orange1.1g025287m.g, orange1.1g025409m.g, orange1.1g025464m.g, orange1.1g025469m.g, orange1.1g025809m.g, orange1.1g025973m.g, orange1.1g026161m.g, orange1.1g026172m.g, orange1.1g026291m.g, orange1.1g026335m.g, orange1.1g026642m.g, orange1.1g026854m.g, orange1.1g027033m.g, orange1.1g027066m.g, orange1.1g027231m.g, orange1.1g027428m.g, orange1.1g027682m.g, orange1.1g027683m.g, orange1.1g028258m.g, orange1.1g028363m.g, orange1.1g029238m.g,
orange1.1g029321m.g, orange1.1g029436m.g, orange1.1g029549m.g, orange1.1g029894m.g, orange1.1g029943m.g, orange1.1g030304m.g, orange1.1g030930m.g, orange1.1g031240m.g, orange1.1g031365m.g, orange1.1g032195m.g, orange1.1g032337m.g, orange1.1g032752m.g, orange1.1g032990m.g, orange1.1g033023m.g, orange1.1g033056m.g, orange1.1g033404m.g, orange1.1g033419m.g, orange1.1g033628m.g, orange1.1g033771m.g, orange1.1g033820m.g, orange1.1g034130m.g, orange1.1g034207m.g, orange1.1g034605m.g, orange1.1g034768m.g, orange1.1g034829m.g,
orange1.1g034844m.g, orange1.1g035017m.g, orange1.1g035040m.g, orange1.1g035068m.g, orange1.1g035163m.g, orange1.1g035167m.g, orange1.1g035433m.g, orange1.1g035683m.g, orange1.1g035700m.g, orange1.1g035964m.g, orange1.1g035971m.g, orange1.1g036132m.g, orange1.1g036217m.g, orange1.1g036483m.g, orange1.1g036739m.g, orange1.1g036777m.g, orange1.1g036946m.g, orange1.1g036953m.g, orange1.1g037312m.g, orange1.1g037475m.g, orange1.1g037511m.g, orange1.1g037533m.g, orange1.1g038093m.g, orange1.1g038378m.g, orange1.1g038512m.g,
orange1.1g038623m.g, orange1.1g038682m.g, orange1.1g038743m.g, orange1.1g038805m.g, orange1.1g038835m.g, orange1.1g038903m.g, orange1.1g038994m.g, orange1.1g039015m.g, orange1.1g039060m.g, orange1.1g039188m.g, orange1.1g039353m.g, orange1.1g039385m.g, orange1.1g039483m.g, orange1.1g039489m.g, orange1.1g039530m.g, orange1.1g039636m.g, orange1.1g039712m.g, orange1.1g039754m.g, orange1.1g039905m.g, orange1.1g040208m.g, orange1.1g040285m.g, orange1.1g040316m.g, orange1.1g040453m.g, orange1.1g040472m.g, orange1.1g040510m.g,
orange1.1g040708m.g, orange1.1g040742m.g, orange1.1g040772m.g, orange1.1g040782m.g, orange1.1g040784m.g, orange1.1g041174m.g, orange1.1g041199m.g, orange1.1g041268m.g, orange1.1g041556m.g, orange1.1g041633m.g, orange1.1g041655m.g, orange1.1g041822m.g, orange1.1g042183m.g, orange1.1g042212m.g, orange1.1g042337m.g, orange1.1g042423m.g, orange1.1g042568m.g, orange1.1g042627m.g, orange1.1g043169m.g, orange1.1g043188m.g, orange1.1g043248m.g, orange1.1g043293m.g, orange1.1g043431m.g, orange1.1g043641m.g, orange1.1g043802m.g,
orange1.1g044000m.g, orange1.1g044181m.g, orange1.1g044343m.g, orange1.1g044409m.g, orange1.1g044640m.g, orange1.1g045119m.g, orange1.1g045150m.g, orange1.1g045213m.g, orange1.1g045251m.g, orange1.1g045306m.g, orange1.1g045335m.g, orange1.1g045426m.g, orange1.1g045723m.g, orange1.1g045769m.g, orange1.1g045945m.g, orange1.1g045957m.g, orange1.1g046065m.g, orange1.1g046141m.g, orange1.1g046211m.g, orange1.1g046235m.g, orange1.1g046522m.g, orange1.1g046721m.g, orange1.1g046728m.g, orange1.1g046919m.g, orange1.1g046923m.g,
orange1.1g047130m.g, orange1.1g047538m.g, orange1.1g047616m.g, orange1.1g047750m.g, orange1.1g047874m.g, orange1.1g047971m.g, orange1.1g048171m.g, orange1.1g048231m.g, orange1.1g048238m.g, orange1.1g048385m.g, orange1.1g048388m.g, orange1.1g048473m.g, orange1.1g048540m.g, orange1.1g048571m.g, orange1.1g048733m.g, orange1.1g048771m.g
